# Cobalamin transport and metabolism - Metabacillus endolithicus
KEGG pathway menl04980
Organism: Metabacillus endolithicus (Prokaryotes > Bacteria > Bacilli > Metabacillus)
The steps and any description are KEGG's general ones. This genome's genes are matched to them by orthology.
Class: Organismal Systems > Digestive system

## Interactions and regulation (reference wiring, genes placed by orthology)
- Key: -> activation, -| inhibition, => induced expression, =| repressed expression, --- binding, -+- dissociation, ..> indirect effect, -/- lost interaction, ... state change.
- Cobamide coenzyme -> scpA/MVE64_04845 [MUT]
- Cobamide coenzyme --- meaB
- meaB --- scpA/MVE64_04845 [MUT]

## Genes
- meaB (MVE64_04835): methylmalonyl Co-A mutase-associated GTPase MeaB [K07588; EC 3.6.5.-]
- scpA (MVE64_04840): methylmalonyl-CoA mutase [K01847; EC 5.4.99.2]
- MVE64_04845: methylmalonyl-CoA mutase family protein [K01847; EC 5.4.99.2]
